Organism: Mycolicibacterium chlorophenolicum. Proteins placed by automatic annotation (unreviewed entries).

Sub-pathway: pyridoxine 5'-phosphate from D-erythrose 4-phosphate
Step 3 of 5: phosphoserine transaminase (EC 2.6.1.52). Genes: serC (MCHLDSM_07023, A0A0J6VA47)
  O-phospho-L-serine + 2-oxoglutarate = 3-phosphooxypyruvate + L-glutamate [RHEA:14329]
  4-(phosphooxy)-L-threonine + 2-oxoglutarate = (R)-3-hydroxy-2-oxo-4-phosphooxybutanoate + L-glutamate [RHEA:16573]

Pathway: pyridoxine 5'-phosphate biosynthesis (cofactor biosynthesis) in Mycolicibacterium chlorophenolicum.
